Pinene, camphor and geraniol degradation - Streptomyces bingchenggensis
KEGG pathway sbh00907
Organism: Streptomyces bingchenggensis (Prokaryotes > Bacteria > Actinomycetota > Streptomyces)
Derived from the reference map by orthology, which does not show that the pathway is active here.
Class: Metabolism > Metabolism of terpenoids and polyketides

Reactions:
3-Hydroxy-3-(4-methylpent-3-en-1-yl)glutaryl-CoA => 7-Methyl-3-oxo-6-octenoyl-CoA. 3-Hydroxy-3-(4-methylpent-3-en-1-yl)glutaryl-CoA <=> 7-Methyl-3-oxo-6-octenoyl-CoA + Acetate (R08090, EC 4.1.3.4). Catalysed by hydroxymethylglutaryl-CoA lyase: SBI_06920, SBI_09774.
7-Methyl-3-oxo-6-octenoyl-CoA => 5-Methylhex-4-enoyl-CoA. 7-Methyl-3-oxo-6-octenoyl-CoA + CoA <=> 5-Methylhex-4-enoyl-CoA + Acetyl-CoA (R08091, EC 2.3.1.16). Catalysed by acetyl-CoA acyltransferase: SBI_03090, SBI_05536, SBI_08650.
(2E)-5-Methylhexa-2,4-dienoyl-CoA => 3-Hydroxy-5-methylhex-4-enoyl-CoA. (2E)-5-Methylhexa-2,4-dienoyl-CoA + H2O <=> 3-Hydroxy-5-methylhex-4-enoyl-CoA (R08093, EC 4.2.1.17). Catalysed by enoyl-CoA hydratase: echA6 (SBI_03657); 3-hydroxyacyl-CoA dehydrogenase / enoyl-CoA hydratase / 3-hydroxybutyryl-CoA epimerase: SBI_02642.
3-Hydroxy-5-methylhex-4-enoyl-CoA => 5-Methyl-3-oxo-4-hexenoyl-CoA. 3-Hydroxy-5-methylhex-4-enoyl-CoA + NAD+ <=> 5-Methyl-3-oxo-4-hexenoyl-CoA + NADH + H+ (R08094, EC 1.1.1.35). Catalysed by 3-hydroxyacyl-CoA dehydrogenase / enoyl-CoA hydratase / 3-hydroxybutyryl-CoA epimerase: SBI_02642.
5-Methyl-3-oxo-4-hexenoyl-CoA => 3-Methylcrotonyl-CoA. 5-Methyl-3-oxo-4-hexenoyl-CoA + CoA <=> 3-Methylcrotonyl-CoA + Acetyl-CoA (R08095, EC 2.3.1.16). Catalysed by acetyl-CoA acyltransferase: SBI_03090, SBI_05536, SBI_08650.
cis-2-Methyl-5-isopropylhexa-2,5-dienoyl-CoA => 3-Hydroxy-2,6-dimethyl-5-methylene-heptanoyl-CoA. cis-2-Methyl-5-isopropylhexa-2,5-dienoyl-CoA + H2O <=> 3-Hydroxy-2,6-dimethyl-5-methylene-heptanoyl-CoA (R06411, EC 4.2.1.17). Catalysed by enoyl-CoA hydratase: echA6; 3-hydroxyacyl-CoA dehydrogenase / enoyl-CoA hydratase / 3-hydroxybutyryl-CoA epimerase: SBI_02642.
trans-2-Methyl-5-isopropylhexa-2,5-dienoyl-CoA => 3-Hydroxy-2,6-dimethyl-5-methylene-heptanoyl-CoA. trans-2-Methyl-5-isopropylhexa-2,5-dienoyl-CoA + H2O <=> 3-Hydroxy-2,6-dimethyl-5-methylene-heptanoyl-CoA (R06412, EC 4.2.1.17). Catalysed by enoyl-CoA hydratase: echA6; 3-hydroxyacyl-CoA dehydrogenase / enoyl-CoA hydratase / 3-hydroxybutyryl-CoA epimerase: SBI_02642.
